Organism: Salegentibacter salinarum. Proteins placed by automatic annotation (unreviewed entries).

Member: apolipoprotein N-acyltransferase (EC 2.3.1.269). Genes: lnt (APR41_12150, A0A2N0U2C9)
  N-terminal S-1,2-diacyl-sn-glyceryl-L-cysteinyl-[lipoprotein] + a glycerophospholipid = N-acyl-S-1,2-diacyl-sn-glyceryl-L-cysteinyl-[lipoprotein] + a 2-acyl-sn-glycero-3-phospholipid + H(+) [RHEA:48228]

Pathway: lipoprotein biosynthesis (N-acyl transfer) (protein modification) in Salegentibacter salinarum.
